23S rRNA modification in Candidatus Babela massiliensis 673862

Genome GCF_000513475.1 (Other_Bacteria); 1 of 12 orthologous groups present.

- RluA, 23S rRNA- or tRNA-specific pseudouridine synthase RluA (COG0564; EC 5.4.99.28;EC 5.4.99.29): BABL1_RS02770 (WP_146617285.1, 315 aa)
Not found in this genome: RlmE (COG0293), RlmF (COG3129), RlmH (COG1576), RlmJ (COG2961), RlmK (COG1092), RlmL (COG0116), RlmM (COG2933), RlmN (COG0820), RlhA (COG0826), MrnC (COG1939), YhaM (COG3481)
